Pathway: Caprolactam degradation - Bythopirellula goksoeyrii
KEGG pathway bgok00930
Organism: Bythopirellula goksoeyrii (Prokaryotes > Bacteria > Planctomycetota > Bythopirellula)
The steps and any description are KEGG's general ones. This genome's genes are matched to them by orthology.
Class: Metabolism > Xenobiotics biodegradation and metabolism

[Reactions]
  epsilon-Caprolactone => 6-Hydroxyhexanoic acid. epsilon-Caprolactone + H2O <=> 6-Hydroxyhexanoic acid (R03751, EC 3.1.1.17). Catalysed by gluconolactonase: gnl (Pr1d_29480).
  5-Carboxy-2-pentenoyl-CoA => (3S)-3-Hydroxyadipyl-CoA. 5-Carboxy-2-pentenoyl-CoA + H2O <=> (3S)-3-Hydroxyadipyl-CoA (R06942, EC 4.2.1.17). Catalysed by 3-hydroxyacyl-CoA dehydrogenase / enoyl-CoA hydratase / 3-hydroxybutyryl-CoA epimerase / enoyl-CoA isomerase: fadB (Pr1d_52550).
  (3S)-3-Hydroxyadipyl-CoA => 3-Oxoadipyl-CoA. (3S)-3-Hydroxyadipyl-CoA + NAD+ <=> 3-Oxoadipyl-CoA + NADH + H+ (R06941, EC 1.1.1.35). Catalysed by 3-hydroxyacyl-CoA dehydrogenase / enoyl-CoA hydratase / 3-hydroxybutyryl-CoA epimerase / enoyl-CoA isomerase: fadB.
